Target: Morn3
Organism: Mus musculus (translated from human by orthology)
Identifier: Q8C5T4
Protein name: MORN repeat-containing protein 3

Regulation collected from pathway and interaction resources:
1. Binding partners, no direction known: Ikzf3 [HuRI, IntAct; PMID 25416956, 31515488, 32296183]; Rsph1 [HuRI, IntAct; PMID 25416956, 31515488, 32296183]; Traf1 [HuRI, IntAct; PMID 25416956, 27107012, 32296183]; Traf2 [HuRI, IntAct; PMID 25416956, 32296183]